One subsystem of Corynebacterium-Pseudopelargi (paromita98/RECONSTRUCTION-OF-GENOME-SCALE-METABOLIC-MODEL), a genome-scale metabolic model of Corynebacterium pseudopelargi: 22 reactions.

- ATP + CoA + Succinate ⇌ Phosphate + ADP + Succinyl-CoA in the cytosol. Succinate:CoA ligase (ADP-forming) (EC 6.2.1.5), no gene assigned.
- NAD + (S)-3-Hydroxybutyryl-CoA ⇌ H+ + NADH + Acetoacetyl-CoA in the cytosol. (S)-3-Hydroxybutanoyl-CoA:NAD+ oxidoreductase (EC 1.1.1.35), no gene assigned.
- H+ + ATP + CoA + Itaconate ⇌ Phosphate + ADP + Itaconyl-CoA in the cytosol. Itaconate:CoA ligase (ADP-forming) (EC 6.2.1.5), no gene assigned.
- 3-Hydroxypropanoyl-CoA ⇌ H2O + Acrylyl-CoA in the cytosol. 3-Hydroxypropionyl-CoA hydro-lyase (EC 4.2.1.116), no gene assigned.
- NAD + (S)-3-Hydroxyhexadecanoyl-CoA ⇌ H+ + NADH + 3-Oxopalmitoyl-CoA in the cytosol. (S)-3-Hydroxyhexadecanoyl-CoA:NAD+ oxidoreductase (EC 1.1.1.35), no gene assigned.
- NAD + (S)-3-Hydroxydodecanoyl-CoA ⇌ H+ + NADH + 3-Oxododecanoyl-CoA in the cytosol. (S)-3-Hydroxydodecanoyl-CoA:NAD+ oxidoreductase (EC 1.1.1.35), no gene assigned.
- NAD + (S)-Hydroxydecanoyl-CoA ⇌ H+ + NADH + 3-Oxodecanoyl-CoA in the cytosol. (S)-Hydroxydecanoyl-CoA:NAD+ oxidoreductase (EC 1.1.1.35), no gene assigned.
- NAD + (S)-Hydroxyoctanoyl-CoA ⇌ H+ + NADH + 3-Oxooctanoyl-CoA in the cytosol. (S)-Hydroxyoctanoyl-CoA:NAD+ oxidoreductase (EC 1.1.1.35), no gene assigned.
- NAD + (S)-Hydroxyhexanoyl-CoA ⇌ H+ + NADH + 3-Oxohexanoyl-CoA in the cytosol. (S)-Hydroxyhexanoyl-CoA:NAD+ oxidoreductase (EC 1.1.1.35), no gene assigned.
- NAD + 3alpha,7alpha,24-Trihydroxy-5beta-cholestanoyl-CoA ⇌ H+ + NADH + 3alpha,7alpha-Dihydroxy-5beta-24-oxocholestanoyl-CoA in the cytosol. 3alpha,7alpha,24-trihydroxy-5beta-cholestanoyl-CoA:NAD+ oxidoreductase (EC 1.1.1.35), no gene assigned.
- NAD + 3alpha,7alpha,12alpha,24-Tetrahydroxy-5beta-cholestanoyl-CoA ⇌ H+ + NADH + 3alpha,7alpha,12alpha-Trihydroxy-5beta-24-oxocholestanoyl-CoA in the cytosol. 3alpha,7alpha,12alpha,24-tetrahydroxy-5beta-cholestanoyl-CoA:NAD+ oxidoreductase (EC 1.1.1.35), no gene assigned.
- NAD + (24R,25R)-3alpha,7alpha,12alpha,24-Tetrahydroxy-5beta-cholestan-26- oyl-CoA ⇌ H+ + NADH + 3alpha,7alpha,12alpha-Trihydroxy-5beta-24-oxocholestanoyl-CoA in the cytosol. 3alpha,7alpha,12alpha,24-tetrahydroxy-5beta-cholestanoyl-CoA:NAD+ oxidoreductase (EC 1.1.1.35), no gene assigned.
- NAD + (Hydroxymethylphenyl)succinyl-CoA ⇌ H+ + NADH + Benzoylsuccinyl-CoA in the cytosol. (3S)-3-Hydroxyacyl-CoA:NAD+ oxidoreductase (EC 1.1.1.35), no gene assigned.
- H+ + NADH + 3-Oxoadipyl-CoA → NAD + (3S)-3-Hydroxyadipyl-CoA in the cytosol. (S)-3-hydroxyacyl-CoA:NAD+ oxidoreductase (EC 1.1.1.35), no gene assigned.
- NAD + (S)-3-Hydroxyacyl-CoA ⇌ H+ + NADH + 3-Oxoacyl-CoA in the cytosol. (3S)-3-Hydroxyacyl-CoA:NAD+ oxidoreductase (EC 1.1.1.35), no gene assigned.
- H+ + NADH + 3-Oxotetradecanoyl-CoA → NAD + (S)-3-Hydroxytetradecanoyl-CoA in the cytosol. (S)-3-Hydroxytetradecanoyl-CoA:NAD+ oxidoreductase (EC 1.1.1.35), no gene assigned.
- NAD + 3-Hydroxy-OPC8-CoA ⇌ H+ + NADH + 3-Oxo-OPC8-CoA in the cytosol. rxn07680 (EC 1.1.1.35), no gene assigned.
- NAD + 3-Hydroxy-OPC6-CoA ⇌ H+ + NADH + 3-Oxo-OPC6-CoA in the cytosol. rxn07684 (EC 1.1.1.35), no gene assigned.
- NAD + 3-Hydroxy-OPC4-CoA ⇌ H+ + NADH + 3-Oxo-OPC4-CoA in the cytosol. rxn07688 (EC 1.1.1.35), no gene assigned.
- NAD + 3-Hydroxy-5-methylhex-4-enoyl-CoA ⇌ H+ + NADH + 5-Methyl-3-oxo-4-hexenoyl-CoA in the cytosol. 3-hydroxy-5-methylhex-4-enoyl-CoA:NAD+ oxidoreductase (EC 1.1.1.35), no gene assigned.
- NAD + (S)-3-Hydroxyoctadecanoyl-CoA → H+ + NADH + 3-Oxostearoyl-CoA in the cytosol. 3-hydroxyacyl-CoA dehydrogenase (3-oxooctadecanoyl-CoA) (EC 1.1.1.35), no gene assigned.
- NAD + (2R)-3-hydroxy-2-methylpropanoate ⇌ H+ + NADH + (2S)-2-methyl-3-oxopropanoate in the cytosol. 3-Hydroxy-2-methylpropanoate:NAD+ oxidoreductase (EC 1.1.1.35), no gene assigned.

Subsystem: adipate degradation